7-cyano-7-deazaguanine biosynthesis in Marine Group I thaumarchaeote

Class: Purine metabolism. Proteins placed by automatic annotation (unreviewed entries).

Member: 7-carboxy-7-deazaguanine synthase (EC 4.3.99.3). Genes: queE (HX834_01375, A0A7K4MST3)
  6-carboxy-5,6,7,8-tetrahydropterin + H(+) = 7-carboxy-7-carbaguanine + NH4(+) [RHEA:27974]
